# Brsk1
Organism: Rattus norvegicus (translated from human by orthology)
Identifier: B2DD29
Protein name: Serine/threonine-protein kinase BRSK1

Regulation collected from pathway and interaction resources:
1. Stk11 (Serine/threonine-protein kinase STK11) activates Brsk1 [BEL-Large-Corpus, PhosphoNetworks, PhosphoSite, REACH, SIGNOR, Sparser, Wang, dbPTM, iPTMnet, phosphoELM; PMID 14976552, 27251228, 18339622]
2. Brsk1 (Serine/threonine-protein kinase BRSK1) acts on Brsk1 [PhosphoSite, iPTMnet; PMID 16630837, 19958286]
3. Signalling regulators without a cited paper, each acts on Brsk1: Camkk1 [PhosphoSite, iPTMnet, phosphoELM]
4. Phosphorylation at Thr189 by Stk11 [BEL-Large-Corpus, KEA, PhosphoNetworks, PhosphoSite, REACH, SIGNOR, Sparser, dbPTM, phosphoELM; PMID 14976552, 27251228, 18339622]; Camkk1 [PhosphoSite, phosphoELM]; Brsk1 [PhosphoSite, phosphoELM]
5. Phosphorylation at Ser193 by Brsk1 [PhosphoSite]